A KEGG organism pathway
Organism: Conger conger (European conger) (Eukaryotes > Animals > Fishes > other Teleostei)
Genes are placed on KEGG's reference pathway by orthology. The organism may not use every step.

[Genes]
- eif2s1a (133131075): translation initiation factor 2 subunit 1 [K03237]
- eif2s2 (133110744): translation initiation factor 2 subunit 2 [K03238]
- 133138087: translation initiation factor 2 subunit 2 [K03238]
- eif2b1 (133105465): translation initiation factor eIF-2B subunit alpha [K03239]
- eif2b5 (133129232): translation initiation factor eIF-2B subunit epsilon [K03240]
- eif2b3 (133129225): translation initiation factor eIF-2B subunit gamma [K03241]
- eif2s3 (133127226): translation initiation factor 2 subunit 3 [K03242]
- eif2b4 (133127885): translation initiation factor eIF-2B subunit delta [K03680]
- eif2b2 (133125039): translation initiation factor eIF-2B subunit beta [K03754]
- hspa9 (133123896): molecular chaperone DnaK [K04043]
- hspd1 (133123883): chaperonin GroEL [K04077; EC 5.6.1.7]
- 133125270: molecular chaperone HtpG [K04079]
- 133128092: molecular chaperone HtpG [K04079]
- hsp90aa1.1 (133128093): molecular chaperone HtpG [K04079]
- hsp90ab1 (133128430): molecular chaperone HtpG [K04079]
- atf4b (133113958): cyclic AMP-dependent transcription factor ATF-4 [K04374]
- atf4a (133122797): cyclic AMP-dependent transcription factor ATF-4 [K04374]
- ddit3 (133109377): DNA damage-inducible transcript 3 [K04452]
- 133105669: tumor necrosis factor receptor superfamily member 10B-like [K04722]
- 133140381: tumor necrosis factor receptor superfamily member 10B-like isoform X1 [K04722]
- 133114230: serine/threonine-protein phosphatase alpha-2 isoform-like [K06269; EC 3.1.3.16]
- ppp1cab (133121555): (RefSeq) protein phosphatase 1, catalytic subunit, alpha isozyme b [K06269; EC 3.1.3.16]
- 133123765: serine/threonine-protein phosphatase PP1-beta catalytic subunit [K06269; EC 3.1.3.16]
- 133128053: serine/threonine-protein phosphatase PP1-beta catalytic subunit-like [K06269; EC 3.1.3.16]
- ppp1cb (133128074): (RefSeq) serine/threonine-protein phosphatase PP1-beta catalytic subunit [K06269; EC 3.1.3.16]
- 133133749: serine/threonine-protein phosphatase PP1-beta catalytic subunit-like [K06269; EC 3.1.3.16]
- 133140441: serine/threonine-protein phosphatase PP1-gamma catalytic subunit A-like [K06269; EC 3.1.3.16]
- 133141873: serine/threonine-protein phosphatase PP1-gamma catalytic subunit A [K06269; EC 3.1.3.16]
- mtor (133138317): (RefSeq) serine/threonine-protein kinase mTOR isoform X1 [K07203; EC 2.7.11.1]
- rptor (133121623): regulatory associated protein of mTOR [K07204]
- chac2 (133122305): putative glutathione-specific gamma-glutamylcyclotransferase 2 [K07232; EC 4.3.2.7]
- 133128125: glutathione-specific gamma-glutamylcyclotransferase [K07232; EC 4.3.2.7]
- 133138453: glutathione-specific gamma-glutamylcyclotransferase [K07232; EC 4.3.2.7]
- mlst8 (133122680): target of rapamycin complex subunit LST8 [K08266]
- ddit4 (133122054): DNA-damage-inducible transcript 4 [K08270]
- gabarapl2 (133111412): GABA(A) receptor-associated protein [K08341]
- 133123898: GABA(A) receptor-associated protein [K08341]
- zgc:92606 (133130614): GABA(A) receptor-associated protein [K08341]
- 133130955: GABA(A) receptor-associated protein [K08341]
- 133132588: GABA(A) receptor-associated protein [K08341]
- lonp1 (133126401): ATP-dependent Lon protease [K08675; EC 3.4.21.53]
- eif2ak3 (133131286): (RefSeq) eukaryotic translation initiation factor 2-alpha kinase 3 [K08860; EC 2.7.11.1]
- 133140295: endoplasmic reticulum chaperone BiP [K09490; EC 5.6.1.10]
- 133141956: endoplasmic reticulum chaperone BiP-like [K09490; EC 5.6.1.10]
- telo2 (133121734): (RefSeq) telomere length regulation protein TEL2 homolog isoform X1 [K11137]
- akt1s1 (133114565): proline-rich AKT1 substrate 1 [K16184]
- eif2ak1 (133117234): (RefSeq) eukaryotic translation initiation factor 2-alpha kinase 1 isoform X1 [K16194; EC 2.7.11.1]
- eif2ak2 (133118661): (RefSeq) interferon-induced, double-stranded RNA-activated protein kinase [K16195; EC 2.7.11.1]
- eif2ak4 (133138840): (RefSeq) eIF-2-alpha kinase GCN2 isoform X1 [K16196; EC 2.7.11.1]
- ppp1r15b (133110109): protein phosphatase 1 regulatory subunit 15B [K17558]
- ppp1r15b (133111847): protein phosphatase 1 regulatory subunit 15B [K17558]
- trib3 (133110507): (RefSeq) tribbles homolog 3 [K19518]
- grb10b (133109364): growth factor receptor-bound protein 10 [K20064]
- 133136917: growth factor receptor-bound protein 10 [K20064]
- si:dkeyp-97e7.9 (133109524): DEP domain-containing mTOR-interacting protein [K20402]
- 133136449: DEP domain-containing mTOR-interacting protein [K20402]
- deptor (133136918): DEP domain-containing mTOR-interacting protein [K20402]
- tti1 (133139287): (RefSeq) TELO2-interacting protein 1 homolog isoform X1 [K20403]
- fgf21 (133121248): fibroblast growth factor 21 [K22429]
- chchd2 (133133072): coiled-coil-helix-coiled-coil-helix domain-containing protein 2 [K22758]
- chchd10 (133142454): coiled-coil-helix-coiled-coil-helix domain-containing protein 10 [K22759]
- oma1 (133126072): metalloendopeptidase OMA1, mitochondrial [K23010; EC 3.4.24.-]

Name of this pathway: Integrated stress response (ISR) signaling pathway - Conger conger (European conger)
KEGG pathway ccog04156
Class: Cellular Processes > Cell growth and death
